Hopanoid biosynthesis in Caulifigura coniformis

Class: Secondary metabolite biosynthesis. Proteins placed by automatic annotation (unreviewed entries).

Other members. Genes: shc_1 (Pan44_30420, A0A517SFU9), shc_2 (Pan44_41330, A0A517SIX1)
